maker-scaffold01875-snap-gene-0.31 targets (part 3 of 3)
Castanea mollissima, PlantRegMap

Genes with the motif in their promoter, continued:
snap_masked-scaffold20510-abinit-gene-0.5, maker-scaffold05176-augustus-gene-0.6, g61150, g55314, maker-scaffold14132-snap-gene-0.7, g46072, g45023, g44755, maker-scaffold11365-augustus-gene-0.5, g44621, maker-scaffold01862-augustus-gene-0.30, g16937, augustus_masked-scaffold05840-abinit-gene-0.4, snap_masked-scaffold06620-abinit-gene-0.9, snap_masked-scaffold02707-abinit-gene-0.9, g43921, g75038, g13853, g59504, g34611, maker-scaffold02742-augustus-gene-0.18, g54787, g22589, g48373, g8658,
g1206, g50886, augustus_masked-scaffold01899-abinit-gene-0.2, g18581, g20016, g18117, g24964, augustus_masked-scaffold03202-abinit-gene-0.6, g66806, g8711, g43149, g12419, g14295, g45378, maker-scaffold07703-snap-gene-0.8, maker-scaffold06873-snap-gene-0.5, maker-scaffold11682-augustus-gene-0.11, maker-scaffold04488-snap-gene-0.27, g15573, maker-scaffold05655-augustus-gene-0.10, g75477, snap_masked-scaffold35214-abinit-gene-0.3, g45993, g58289, g38433,
g5212, augustus_masked-scaffold02225-abinit-gene-0.3, maker-scaffold00890-augustus-gene-0.33, g59858, g68047, g12481, g37699, g53833, g9550, g12434, g8949, g30339, g43453, g40552, g31438, maker-scaffold06729-snap-gene-0.15, augustus_masked-scaffold11930-abinit-gene-0.1, g26050, g59311, g5746, maker-scaffold00494-augustus-gene-0.37, maker-scaffold06890-snap-gene-0.9, maker-scaffold05868-snap-gene-0.10, maker-scaffold00340-augustus-gene-1.10, g35006,
augustus_masked-scaffold09669-abinit-gene-0.0, g28092, g20881, g43743, maker-scaffold01346-snap-gene-0.33, g3349, g56536, g34827, g31934, g55818, g16835, maker-scaffold29422-augustus-gene-0.5, g63060, g70190, g43853, g27137, g1373, g14839, g2471, g48513, maker-scaffold01177-snap-gene-0.41, g28247, g2311, g73040, g31095,
g22544, g42828, g5669, g4135, g4090, maker-scaffold00005-snap-gene-2.51, g38585, g22649, g33400, maker-scaffold05395-augustus-gene-0.18, maker-scaffold09031-augustus-gene-0.10, g56352, g33222, augustus_masked-scaffold03489-abinit-gene-0.1, g25950, g26745, maker-scaffold00311-snap-gene-0.32, maker-scaffold14663-augustus-gene-0.6, g66243, g50391, g26264, maker-scaffold00922-augustus-gene-0.45, g68462, g37529, g47212,
g1212, augustus_masked-scaffold08905-abinit-gene-0.0, maker-scaffold04025-snap-gene-0.30, g75450, g48219, augustus_masked-scaffold01261-abinit-gene-0.9, maker-scaffold01189-augustus-gene-0.31, g46582, g49312, snap_masked-scaffold00526-abinit-gene-0.26, g61293, g24182, maker-scaffold06028-augustus-gene-0.5, g14338, maker-scaffold06819-snap-gene-0.17, g36832, augustus_masked-scaffold04865-abinit-gene-0.5, g11393, g12777, augustus_masked-scaffold02527-abinit-gene-0.2, g38184, g4359, g27546, augustus_masked-scaffold05804-abinit-gene-0.1, g73442,
maker-scaffold03758-snap-gene-0.28, g20305, g42162, g40255, g37371, g7133, maker-scaffold04333-augustus-gene-0.12, g66166, g38621, g31788, maker-scaffold00091-snap-gene-0.45, maker-scaffold00432-snap-gene-0.37, g9742, g5611, augustus_masked-scaffold04931-abinit-gene-0.4, g60265, maker-scaffold12755-snap-gene-0.4, maker-scaffold04816-augustus-gene-0.21, g32600, g11396, g10041, g10021, maker-scaffold01881-snap-gene-0.31, maker-scaffold20749-augustus-gene-0.1, maker-scaffold05995-augustus-gene-0.13,
g14802, g24351, augustus_masked-scaffold00227-abinit-gene-1.3, maker-scaffold00262-snap-gene-1.20, augustus_masked-scaffold03880-abinit-gene-0.10, maker-scaffold10787-snap-gene-0.7, augustus_masked-scaffold08053-abinit-gene-0.3, g35148, g23541, maker-scaffold00691-snap-gene-0.27, g25963, g79075, g25465, maker-scaffold00470-augustus-gene-0.53, maker-scaffold04231-augustus-gene-0.29, augustus_masked-scaffold13889-abinit-gene-0.2, augustus_masked-scaffold05178-abinit-gene-0.0, maker-scaffold01660-augustus-gene-0.27, augustus_masked-scaffold31735-abinit-gene-0.1, augustus_masked-scaffold03428-abinit-gene-0.4, g55168, g31762, maker-scaffold02060-augustus-gene-0.31, g37404, g37343,
g6412, g6745, g22705, maker-scaffold16728-snap-gene-0.3, maker-scaffold01255-snap-gene-0.33, g57125, g70623, augustus_masked-scaffold16355-abinit-gene-0.1, g5943, g31828, maker-scaffold01269-augustus-gene-0.37, g64670, maker-scaffold07299-augustus-gene-0.21, g18621, maker-scaffold00962-snap-gene-0.42, g75125, g25846, augustus_masked-scaffold02737-abinit-gene-0.7, g5667, g65362, maker-scaffold02993-augustus-gene-0.19, g8068, g34238, g3295, g5670,
maker-scaffold00204-snap-gene-0.35, g41987, maker-scaffold06703-augustus-gene-0.13, augustus_masked-scaffold37328-abinit-gene-0.0, g26148, maker-scaffold00036-augustus-gene-1.33, g5954, g32944, maker-scaffold04450-augustus-gene-0.14, g67134, maker-scaffold08718-augustus-gene-0.6, g7240, g74535, g60838, maker-scaffold18811-snap-gene-0.6, g60621, g59184, augustus_masked-scaffold08384-abinit-gene-0.1, maker-scaffold07930-snap-gene-0.15, g54929, g32887, g990, g43846, g58647, g17808,
augustus_masked-scaffold10206-abinit-gene-0.2, g30898, snap_masked-scaffold13398-abinit-gene-0.2, g6444, g13793, snap_masked-scaffold02649-abinit-gene-0.8, augustus_masked-scaffold03014-abinit-gene-0.0, g39018, g34258, snap_masked-scaffold03327-abinit-gene-0.11, g41149, g33127, augustus_masked-scaffold00295-abinit-gene-1.1, g50000, maker-scaffold10196-augustus-gene-0.14, g10678, g3917, g75184, g58629, maker-scaffold05589-augustus-gene-0.17, maker-scaffold07005-augustus-gene-0.15, maker-scaffold16171-snap-gene-0.4, maker-scaffold02040-augustus-gene-0.14, g27460, g40713,
maker-scaffold16498-augustus-gene-0.2, maker-scaffold04141-snap-gene-0.10, maker-scaffold15525-augustus-gene-0.5, augustus_masked-scaffold00321-abinit-gene-0.1, g62014, g43605, g17046, g14838, maker-scaffold28987-snap-gene-0.3, g20611, g33600, g44230, maker-scaffold12718-augustus-gene-0.6, g50878, maker-scaffold09100-snap-gene-0.11, g76758, g19537, g27507, maker-scaffold08756-augustus-gene-0.9, g62441, g36000, augustus_masked-scaffold02654-abinit-gene-0.9, snap_masked-scaffold08864-abinit-gene-0.6, augustus_masked-scaffold01632-abinit-gene-0.6, g70620,
g18838, maker-scaffold07762-snap-gene-0.9, g5731, maker-scaffold03453-snap-gene-0.15, g18613, maker-scaffold00589-augustus-gene-0.58, g69712, g44480, g6032, augustus_masked-scaffold41151-abinit-gene-0.0, g8262, g68091, g8383, g14765, augustus_masked-scaffold02015-abinit-gene-0.4, g66582, maker-scaffold00332-snap-gene-0.49, maker-scaffold02455-augustus-gene-0.26, maker-scaffold07408-augustus-gene-0.7, maker-scaffold11391-snap-gene-0.7, g18958, augustus_masked-scaffold10267-abinit-gene-0.1, g10110, g4713, g12959,
augustus_masked-scaffold07939-abinit-gene-0.1, augustus_masked-scaffold06132-abinit-gene-0.0, maker-scaffold03781-augustus-gene-0.19, maker-scaffold20184-snap-gene-0.5, g72290, g4431, g51988, g19308, g58675, g25000, g13228, g50343, snap_masked-scaffold01671-abinit-gene-0.12, maker-scaffold04942-augustus-gene-0.14, g36285, g25947, g58894, g63736, g65387, g25256, snap_masked-scaffold04233-abinit-gene-0.9, g48349, g62603, g40378, g43724,
g71230, g4216, g22257, maker-scaffold04479-snap-gene-0.9, g36741, g53638, g10603, g5411, g48511, maker-scaffold00940-augustus-gene-0.40, g15280, augustus_masked-scaffold03103-abinit-gene-0.3, g23729, maker-scaffold01011-augustus-gene-0.42, maker-scaffold04230-snap-gene-0.20, maker-scaffold03293-augustus-gene-0.20, g22441, maker-scaffold01328-snap-gene-0.25, g37733, maker-scaffold02013-snap-gene-0.19, g41966, g28647, g39907, g12276, g67269,
g14495, g39725, g16759, g47861, g72442, maker-scaffold00674-augustus-gene-0.37, maker-scaffold38779-snap-gene-0.2, augustus_masked-scaffold02054-abinit-gene-0.10, snap_masked-scaffold00126-abinit-gene-1.12, g79372, maker-scaffold00060-snap-gene-0.39, g6177, maker-scaffold02778-augustus-gene-0.16, g36926, g22699, g56472, g69215, g29988, g78224, g69367, g6144, g57725, g58516, maker-scaffold15323-augustus-gene-0.3, g62595,
g61457, maker-scaffold02616-snap-gene-0.26, g31085, g12670, g4533, g66607, g29284, maker-scaffold06162-snap-gene-0.19, maker-scaffold01955-snap-gene-0.29, g35959, g20244, augustus_masked-scaffold07992-abinit-gene-0.7, g42350, g33742, maker-scaffold12466-snap-gene-0.4, g30149, g14767, g45247, maker-scaffold31412-augustus-gene-0.2, g42510, g12464, g9459, g32005, g5509, snap_masked-scaffold01464-abinit-gene-0.15,
g26289, augustus_masked-scaffold21090-abinit-gene-0.1, g25057, g52910, g43080, g10937, g6633, g7385, snap_masked-scaffold29644-abinit-gene-0.1, g60804, g49506, g75352, g59378, g66179, g7035, g29092, g61884, maker-scaffold02098-snap-gene-0.17, g44068, g12480, augustus_masked-scaffold03572-abinit-gene-0.2, maker-scaffold01061-augustus-gene-0.26, g29368, maker-scaffold10639-augustus-gene-0.8, maker-scaffold19734-snap-gene-0.4,
g13506, g34960, g22147, g26446, g2733, maker-scaffold06856-augustus-gene-0.16, maker-scaffold19425-snap-gene-0.4, g27786, g43633, g62219, augustus_masked-scaffold01468-abinit-gene-0.1, maker-scaffold01419-snap-gene-0.31, g25511, g12795, g21297, maker-scaffold25291-snap-gene-0.1, maker-scaffold00503-augustus-gene-0.39, maker-scaffold01706-snap-gene-0.37, maker-scaffold10988-augustus-gene-0.9, g59409, augustus_masked-scaffold02337-abinit-gene-0.6, g19181, maker-scaffold05282-snap-gene-0.24, g48503, maker-scaffold10300-snap-gene-0.7,
g75830, maker-scaffold10376-snap-gene-0.7, g3059, g5500, g18108, g55452, augustus_masked-scaffold02721-abinit-gene-0.11, maker-scaffold06992-augustus-gene-0.10, g16135, g63653, g11071, g46138, g24007, g31624, g24030, g5005, g38685, maker-scaffold02216-augustus-gene-0.18, g42731, g22369, maker-scaffold03460-augustus-gene-0.23, g66731, augustus_masked-scaffold39431-abinit-gene-0.0, g56514, g47240,
g62239, maker-scaffold00149-snap-gene-1.36, g29234, g66709, g7547, g12994, g7310, snap_masked-scaffold15783-abinit-gene-0.1, augustus_masked-scaffold15171-abinit-gene-0.1, g29641, g4917, maker-scaffold00063-snap-gene-1.46, g16906, maker-scaffold04954-snap-gene-0.17, maker-scaffold01680-snap-gene-0.33, g52165, snap_masked-scaffold01735-abinit-gene-0.23, augustus_masked-scaffold04684-abinit-gene-0.0, g71890, maker-scaffold05491-snap-gene-0.18, maker-scaffold00299-augustus-gene-0.34, g32480, g47286, maker-scaffold08290-snap-gene-0.13, g11481,
g370, g66220, g36540, g64775, g14190, maker-scaffold00160-augustus-gene-0.46, maker-scaffold00961-augustus-gene-0.22, g21769, g10639, maker-scaffold10062-snap-gene-0.11, snap_masked-scaffold01316-abinit-gene-0.28, g52846, g21392, maker-scaffold07093-augustus-gene-0.14, g5952, maker-scaffold02934-augustus-gene-0.38, augustus_masked-scaffold02473-abinit-gene-0.0, g32889, g543, g17505, maker-scaffold15237-augustus-gene-0.12, g40902, g30579, g5996, augustus_masked-scaffold12085-abinit-gene-0.0,
g23137, maker-scaffold00137-augustus-gene-1.25, g47485, maker-scaffold09704-augustus-gene-0.6, g41516, g33759, g2364, maker-scaffold01157-augustus-gene-0.38, g55686, maker-scaffold11217-augustus-gene-0.8, maker-scaffold12770-snap-gene-0.6, g10787, g31433, g49433, g33333, g3131, maker-scaffold10358-augustus-gene-0.9, g62852, g23407, g22109, g4486, maker-scaffold00802-snap-gene-0.47, g30668, g71317, g36101,
g9731, g71357, maker-scaffold04635-augustus-gene-0.15, maker-scaffold11218-snap-gene-0.15, g6209, g32912, maker-scaffold25876-augustus-gene-0.3, g25579, g15969, maker-scaffold00054-augustus-gene-1.46, g71315, g28693, snap_masked-scaffold13319-abinit-gene-0.4, g21499, g57386, g69453, maker-scaffold03341-snap-gene-0.23, g21756, maker-scaffold19609-augustus-gene-0.4, g38590, g25633, g78636, g10817, g35683, g22189,
g55826, maker-scaffold01823-augustus-gene-0.21, maker-scaffold02624-augustus-gene-0.16, g70238, augustus_masked-scaffold12895-abinit-gene-0.1, g39485, augustus_masked-scaffold02847-abinit-gene-0.5, g11183, g48062, g25513, augustus_masked-scaffold14621-abinit-gene-0.0, g61716, g29984, g23108, g16199, g38417, maker-scaffold03853-snap-gene-0.27, g43217, g60285, g16803, g61050, augustus_masked-scaffold04080-abinit-gene-0.5, maker-scaffold06064-snap-gene-0.15, snap_masked-scaffold00001-abinit-gene-3.37, g21632,
maker-scaffold19099-augustus-gene-0.2, maker-scaffold01088-augustus-gene-0.26, g40724, augustus_masked-scaffold12347-abinit-gene-0.3, g53848, augustus_masked-scaffold01690-abinit-gene-0.5, g33227, g77816, maker-scaffold10693-snap-gene-0.16, augustus_masked-scaffold12261-abinit-gene-0.0, maker-scaffold00555-augustus-gene-0.35, augustus_masked-scaffold00109-abinit-gene-0.0, g8675, g26939, maker-scaffold00490-augustus-gene-0.39, g15412, maker-scaffold00577-augustus-gene-0.40, g14099, augustus_masked-scaffold00498-abinit-gene-0.0, maker-scaffold00551-augustus-gene-0.41, g19115, g51525, g51539, g30923, snap_masked-scaffold05924-abinit-gene-0.20,
augustus_masked-scaffold00296-abinit-gene-0.2, augustus_masked-scaffold06181-abinit-gene-0.6, g62066, g8305, g185, g19178, g23567, g32275, maker-scaffold01403-snap-gene-0.34, g31198, maker-scaffold00045-snap-gene-1.66, g45320, g47497, g66965, maker-scaffold07605-snap-gene-0.12, maker-scaffold01622-augustus-gene-0.28, g73735, g40668, g38726, g30202, maker-scaffold03938-augustus-gene-0.14, g21917, g39997, g14341, g40742,
augustus_masked-scaffold03074-abinit-gene-0.4, g56803, g55282, maker-scaffold02346-augustus-gene-0.20, maker-scaffold04520-snap-gene-0.19, g41100, maker-scaffold11958-snap-gene-0.6, g10206, augustus_masked-scaffold16372-abinit-gene-0.0, snap_masked-scaffold06418-abinit-gene-0.4, maker-scaffold21413-augustus-gene-0.6, maker-scaffold08266-augustus-gene-0.18, g42377, maker-scaffold04243-augustus-gene-0.17, maker-scaffold13576-augustus-gene-0.9, g57479, g33186, maker-scaffold04146-snap-gene-0.22, g16269, maker-scaffold01761-augustus-gene-0.26, g17511, g4127, maker-scaffold01129-augustus-gene-0.37, augustus_masked-scaffold01208-abinit-gene-0.9, g50790,
g48039, augustus_masked-scaffold03645-abinit-gene-0.1, maker-scaffold05284-snap-gene-0.20, g71178, augustus_masked-scaffold00704-abinit-gene-0.0, g7451, maker-scaffold00868-augustus-gene-0.31, g18027, g17455, maker-scaffold12150-snap-gene-0.9, g19290, augustus_masked-scaffold01640-abinit-gene-0.11, g4299, maker-scaffold09069-augustus-gene-0.8, maker-scaffold00073-augustus-gene-1.40, g29675, g70554, snap_masked-scaffold22074-abinit-gene-0.4, g30371, augustus_masked-scaffold01939-abinit-gene-0.7, g10350, g22708, maker-scaffold00337-augustus-gene-0.39, g73300, g72443,
g19700, g61616, g15817, augustus_masked-scaffold02753-abinit-gene-0.2, g4893, g57566, g12896, g60356, augustus_masked-scaffold00326-abinit-gene-1.3, g77187, augustus_masked-scaffold23456-abinit-gene-0.0, g37147, maker-scaffold00487-augustus-gene-0.33, g46071, g15323, g20354, g61262, g26100, maker-scaffold03238-augustus-gene-0.10, maker-scaffold00105-snap-gene-0.43, g78015, maker-scaffold04447-augustus-gene-0.8, maker-scaffold11022-snap-gene-0.11, augustus_masked-scaffold07720-abinit-gene-0.1, maker-scaffold01355-augustus-gene-0.27,
g8964, g12701, g62353, g66978, g68297, maker-scaffold01071-augustus-gene-0.31, g71284, g67891, g50675, g40973, g45271, augustus_masked-scaffold01948-abinit-gene-0.0, maker-scaffold01810-augustus-gene-0.23, g47527, maker-scaffold14246-augustus-gene-0.5, maker-scaffold08019-snap-gene-0.23, g45308, g30503, augustus_masked-scaffold05495-abinit-gene-0.0, g34487, g5189, g74504, augustus_masked-scaffold03035-abinit-gene-0.7, g70469, snap_masked-scaffold06579-abinit-gene-0.7,
augustus_masked-scaffold03914-abinit-gene-0.5, g71537, g78093, maker-scaffold00206-augustus-gene-0.44, maker-scaffold01628-snap-gene-0.30, g2729, g1781, g33212, g48787, g2661, maker-scaffold30263-augustus-gene-0.3, g59888, g24075, g20023, maker-scaffold38376-augustus-gene-0.3, g17157, g61588, g37081, g39432, maker-scaffold05611-augustus-gene-0.15, g25510, maker-scaffold01960-snap-gene-0.21, g8128, maker-scaffold22985-augustus-gene-0.5, g61008,
g16836, augustus_masked-scaffold09633-abinit-gene-0.0, g17309, maker-scaffold00951-snap-gene-0.36, g41920, maker-scaffold40214-augustus-gene-0.2, g27464, g50659, g34652, g23921, g46282, maker-scaffold00877-snap-gene-0.37, augustus_masked-scaffold03781-abinit-gene-0.7, g30501, g44255, snap_masked-scaffold01181-abinit-gene-0.25, g68735, maker-scaffold05711-augustus-gene-0.16, g54980, g68804, augustus_masked-scaffold08990-abinit-gene-0.0, g18118, g64414, maker-scaffold07083-snap-gene-0.6, g39599,
maker-scaffold00458-snap-gene-0.44, snap_masked-scaffold00922-abinit-gene-0.20, augustus_masked-scaffold01362-abinit-gene-0.1, g35268, g28248, g66988, g79822, g41158, g30546, maker-scaffold00504-augustus-gene-1.13, g52957, snap_masked-scaffold00546-abinit-gene-0.21, g36349, maker-scaffold18196-snap-gene-0.6, g32448, augustus_masked-scaffold04783-abinit-gene-0.0, g45599, g47586, g59448, g44471, augustus_masked-scaffold14730-abinit-gene-0.1, maker-scaffold03014-snap-gene-0.25, g54400, g70260, augustus_masked-scaffold02528-abinit-gene-0.12,
g31146, g13705, maker-scaffold14070-snap-gene-0.4, g15534, maker-scaffold01330-snap-gene-0.38, g50674, maker-scaffold14353-augustus-gene-0.7, augustus_masked-scaffold11573-abinit-gene-0.1, g36755, g50190, g6007, snap_masked-scaffold13902-abinit-gene-0.2, g76608, g75476, g6611, maker-scaffold20289-snap-gene-0.6, g26172, g29255, g13118, snap_masked-scaffold02243-abinit-gene-0.26, g30130, g26808, augustus_masked-scaffold20470-abinit-gene-0.0, g30047, g16166,
maker-scaffold03280-augustus-gene-0.37, augustus_masked-scaffold11877-abinit-gene-0.1, maker-scaffold01277-snap-gene-0.25, g47046, g3019, g21222, maker-scaffold01469-augustus-gene-0.27, g38624, g49278, augustus_masked-scaffold08524-abinit-gene-0.0, maker-scaffold04035-snap-gene-0.17, maker-scaffold05355-augustus-gene-0.14, augustus_masked-scaffold03644-abinit-gene-0.3, augustus_masked-scaffold01149-abinit-gene-0.2, g32897, maker-scaffold04215-snap-gene-0.18, g33497, augustus_masked-scaffold05449-abinit-gene-0.4, augustus_masked-scaffold02107-abinit-gene-0.3, maker-scaffold05186-snap-gene-0.19, g61806, g30065, g45123, g17268, augustus_masked-scaffold02229-abinit-gene-0.0,
augustus_masked-scaffold03484-abinit-gene-0.13, g30396, g56923, maker-scaffold07893-snap-gene-0.10, maker-scaffold10231-snap-gene-0.9, maker-scaffold10973-snap-gene-0.10, g5206, maker-scaffold00707-snap-gene-0.43, maker-scaffold18761-augustus-gene-0.3, snap_masked-scaffold00985-abinit-gene-0.20, g29793, maker-scaffold04588-snap-gene-0.20, maker-scaffold03622-snap-gene-0.26, g67173, g11638, g51995, snap_masked-scaffold06695-abinit-gene-0.7, maker-scaffold02023-augustus-gene-0.31, g14199, g56994, g7761, snap_masked-scaffold00719-abinit-gene-0.26, augustus_masked-scaffold07008-abinit-gene-0.1, augustus_masked-scaffold08106-abinit-gene-0.0, g17711,
g147, maker-scaffold08371-snap-gene-0.7, maker-scaffold12226-augustus-gene-0.8, maker-scaffold01345-snap-gene-0.42, g53727, g50111, g52908, g9803, g55937, g5809, g19626, g61444, maker-scaffold02204-snap-gene-0.35, maker-scaffold00287-snap-gene-1.31, augustus_masked-scaffold04227-abinit-gene-0.0, g9536, g26357, maker-scaffold00596-snap-gene-0.65, augustus_masked-scaffold03109-abinit-gene-0.2, maker-scaffold14744-snap-gene-0.6, g53344, g50696, g48307, maker-scaffold00102-snap-gene-0.16, g45157,
augustus_masked-scaffold32729-abinit-gene-0.0, snap_masked-scaffold04267-abinit-gene-0.17, g66724, augustus_masked-scaffold02584-abinit-gene-0.6, g29569, snap_masked-scaffold04212-abinit-gene-0.20, g52098, snap_masked-scaffold00222-abinit-gene-1.19, g15286, maker-scaffold00365-snap-gene-1.17, g66537, g59412, augustus_masked-scaffold04613-abinit-gene-0.5, g17133, maker-scaffold02340-snap-gene-0.37, maker-scaffold03040-augustus-gene-0.17, maker-scaffold01244-augustus-gene-0.42, g70609, g266, g46510, g45257, maker-scaffold00091-augustus-gene-0.41, maker-scaffold09092-augustus-gene-0.2, augustus_masked-scaffold05145-abinit-gene-0.5, g47166,
g29396, g78189, g20227, maker-scaffold12939-snap-gene-0.8, maker-scaffold05112-snap-gene-0.16, augustus_masked-scaffold02108-abinit-gene-0.3, g39058, g36830, g55495, g46508, augustus_masked-scaffold00837-abinit-gene-0.20, maker-scaffold08749-augustus-gene-0.4, g5810, g14513, g3364, maker-scaffold00924-augustus-gene-0.27, augustus_masked-scaffold04804-abinit-gene-0.1, g21720, maker-scaffold07872-snap-gene-0.18, g36889, g44856, g58293, g44648, g10765, g57934,
g67539, snap_masked-scaffold14441-abinit-gene-0.4, g57101, augustus_masked-scaffold08131-abinit-gene-0.1, g15325, g54088, g28229, maker-scaffold00309-augustus-gene-0.39, maker-scaffold02703-augustus-gene-0.16, g2973, g9301, g2819, g30254, g66131, maker-scaffold03330-snap-gene-0.22, g63804, maker-scaffold01190-snap-gene-0.31, augustus_masked-scaffold06912-abinit-gene-0.2, g68656, maker-scaffold23053-snap-gene-0.3, g605, maker-scaffold24474-snap-gene-0.3, maker-scaffold06159-augustus-gene-0.7, maker-scaffold12244-augustus-gene-0.7, maker-scaffold01252-augustus-gene-0.35,
g75076, g52560, g21538, g6943, maker-scaffold02203-augustus-gene-0.24, g2327, g22562, g23552, g16106, g56822, g69369, g1160, g25046, g49295, g62805, augustus_masked-scaffold05012-abinit-gene-0.0, maker-scaffold02531-augustus-gene-0.21, g39223, g14623, g40177, g30074, g16045, maker-scaffold00392-augustus-gene-0.38, g52375, maker-scaffold13618-snap-gene-0.4,
g74255, g32267, g16735, maker-scaffold04021-augustus-gene-0.19, augustus_masked-scaffold00403-abinit-gene-1.0, maker-scaffold00246-augustus-gene-0.29, maker-scaffold00218-snap-gene-0.43, g48853, g42779, g69069, g1470, g29310, g10793, g23687, g62841, augustus_masked-scaffold00099-abinit-gene-1.0, g48208, maker-scaffold01021-snap-gene-0.52, g47638, g51351, g50612, g11662, maker-scaffold01019-augustus-gene-0.30
